Pathway: Glyoxylate and dicarboxylate metabolism - Lachnoanaerobaculum umeaense
KEGG pathway lua00630
Organism: Lachnoanaerobaculum umeaense (Prokaryotes > Bacteria > Clostridia > Lachnoanaerobaculum)
Projected from a reference pathway through KEGG orthologs, so not all of it need apply to this organism.
Class: Metabolism > Carbohydrate metabolism

## Reactions
* Acetyl-CoA => Acetoacetyl-CoA. 2 Acetyl-CoA <=> CoA + Acetoacetyl-CoA (R00238, EC 2.3.1.9). Catalysed by acetyl-CoA C-acetyltransferase: D4A81_11730.
* (R)-3-Hydroxybutanoyl-CoA => Crotonoyl-CoA. (R)-3-Hydroxybutanoyl-CoA <=> Crotonoyl-CoA + H2O (R03027, EC 4.2.1.55). Catalysed by 3-hydroxybutyryl-CoA dehydratase: D4A81_03330.
* 2-Phosphoglycolate => Glycolate. 2-Phosphoglycolate + H2O <=> Glycolate + Orthophosphate (R01334, EC 3.1.3.18). Catalysed by phosphoglycolate phosphatase: D4A81_01630, D4A81_07970.
* Glycine => L-Serine. 5,10-Methylenetetrahydrofolate + Glycine + H2O <=> Tetrahydrofolate + L-Serine (R00945, EC 2.1.2.1). Catalysed by glycine hydroxymethyltransferase: D4A81_10110.
* Acetyl-CoA + Oxaloacetate <=> Citrate. Citrate + CoA <=> Acetyl-CoA + H2O + Oxaloacetate (R00351, EC 2.3.3.5). Catalysed by 2-methylcitrate synthase: D4A81_04335, D4A81_06885.
* L-Glutamate => L-Glutamine. ATP + L-Glutamate + Ammonia <=> ADP + Orthophosphate + L-Glutamine (R00253, EC 6.3.1.2). Catalysed by glutamine synthetase: glnA (D4A81_01540), D4A81_07975.
* D-Glycerate => 2-Phospho-D-glycerate. D-Glycerate + ATP <=> 2-Phospho-D-glycerate + ADP (R08572, EC 2.7.1.165). Catalysed by glycerate 2-kinase: D4A81_04435.
* 4-Hydroxy-2-oxoglutarate <=> Pyruvate + Glyoxylate (R00470, EC 4.1.3.42). Catalysed by 2-dehydro-3-deoxyphosphogluconate aldolase / (4S)-4-hydroxy-2-oxoglutarate aldolase: eda (D4A81_10770).
* Ethylene glycol <=> Glycolaldehyde. Ethylene glycol + NAD+ <=> Glycolaldehyde + NADH + H+ (R01781, EC 1.1.1.77). Catalysed by lactaldehyde reductase: D4A81_01720.
